# Peptidoglycan biosynthesis - Chryseobacterium gallinarum
KEGG pathway cgn00550
Organism: Chryseobacterium gallinarum (Prokaryotes > Bacteria > Bacteroidota > Chryseobacterium)
Genes are placed on KEGG's reference pathway by orthology. The organism may not use every step.
Class: Metabolism > Glycan biosynthesis and metabolism

Reactions
UDP-N-acetyl-alpha-D-glucosamine => UDP-N-acetyl-3-(1-carboxyvinyl)-D-glucosamine. Phosphoenolpyruvate + UDP-N-acetyl-alpha-D-glucosamine <=> UDP-N-acetyl-3-(1-carboxyvinyl)-D-glucosamine + Orthophosphate (R00660, EC 2.5.1.7). Catalysed by UDP-N-acetylglucosamine 1-carboxyvinyltransferase: OK18_03250.
UDP-N-acetyl-3-(1-carboxyvinyl)-D-glucosamine => UDP-N-acetylmuramate. UDP-N-acetylmuramate + NAD+ <=> UDP-N-acetyl-3-(1-carboxyvinyl)-D-glucosamine + NADH + H+ (R03191, EC 1.3.1.98). Catalysed by UDP-N-acetylmuramate dehydrogenase: OK18_03320.
UDP-N-acetylmuramate => UDP-N-acetylmuramoyl-L-alanine. ATP + UDP-N-acetylmuramate + L-Alanine <=> ADP + Orthophosphate + UDP-N-acetylmuramoyl-L-alanine (R03193, EC 6.3.2.8). Catalysed by UDP-N-acetylmuramate--alanine ligase: OK18_07290.
UDP-N-acetylmuramoyl-L-alanine => UDP-N-acetylmuramoyl-L-alanyl-D-glutamate. ATP + UDP-N-acetylmuramoyl-L-alanine + D-Glutamate <=> ADP + Orthophosphate + UDP-N-acetylmuramoyl-L-alanyl-D-glutamate (R02783, EC 6.3.2.9). Catalysed by UDP-N-acetylmuramoylalanine--D-glutamate ligase: OK18_07275.
UDP-N-acetylmuramoyl-L-alanyl-gamma-D-glutamyl-L-lysine + D-Alanyl-D-alanine => UDPMurNAc(oyl-L-Ala-D-gamma-Glu-L-Lys-D-Ala-D-Ala). ATP + UDP-N-acetylmuramoyl-L-alanyl-gamma-D-glutamyl-L-lysine + D-Alanyl-D-alanine <=> ADP + Orthophosphate + UDPMurNAc(oyl-L-Ala-D-gamma-Glu-L-Lys-D-Ala-D-Ala) (R04573, EC 6.3.2.10). Catalysed by Alr-MurF fusion protein: OK18_07670; UDP-N-acetylmuramoyl-tripeptide--D-alanyl-D-alanine ligase: OK18_01200.
UDPMurNAc(oyl-L-Ala-D-gamma-Glu-L-Lys-D-Ala-D-Ala) + di-trans,poly-cis-Undecaprenyl phosphate => MurAc(oyl-L-Ala-D-gamma-Glu-L-Lys-D-Ala-D-Ala)-diphospho-undecaprenol. UDPMurNAc(oyl-L-Ala-D-gamma-Glu-L-Lys-D-Ala-D-Ala) + di-trans,poly-cis-Undecaprenyl phosphate <=> UMP + MurAc(oyl-L-Ala-D-gamma-Glu-L-Lys-D-Ala-D-Ala)-diphospho-undecaprenol (R05629, EC 2.7.8.13). Catalysed by phospho-N-acetylmuramoyl-pentapeptide-transferase: OK18_07270.
MurAc(oyl-L-Ala-D-gamma-Glu-L-Lys-D-Ala-D-Ala)-diphospho-undecaprenol => Undecaprenyl-diphospho-N-acetylmuramoyl-(N-acetylglucosamine)-L-alanyl-gamma-D-glutamyl-L-lysyl-D-alanyl-D-alanine. MurAc(oyl-L-Ala-D-gamma-Glu-L-Lys-D-Ala-D-Ala)-diphospho-undecaprenol + UDP-N-acetyl-alpha-D-glucosamine <=> Undecaprenyl-diphospho-N-acetylmuramoyl-(N-acetylglucosamine)-L-alanyl-gamma-D-glutamyl-L-lysyl-D-alanyl-D-alanine + UDP (R05662, EC 2.4.1.227). Catalysed by UDP-N-acetylglucosamine--N-acetylmuramyl-(pentapeptide) pyrophosphoryl-undecaprenol N-acetylglucosamine transferase: OK18_07285.
UDP-N-acetylmuramoyl-L-alanyl-D-glutamate => UDP-N-acetylmuramoyl-L-alanyl-gamma-D-glutamyl-meso-2,6-diaminopimelate. ATP + UDP-N-acetylmuramoyl-L-alanyl-D-glutamate + meso-2,6-Diaminoheptanedioate <=> ADP + Orthophosphate + UDP-N-acetylmuramoyl-L-alanyl-gamma-D-glutamyl-meso-2,6-diaminopimelate (R02788, EC 6.3.2.13). Catalysed by UDP-N-acetylmuramoyl-L-alanyl-D-glutamate--2,6-diaminopimelate ligase: OK18_07265.
UDP-N-acetylmuramoyl-L-alanyl-gamma-D-glutamyl-meso-2,6-diaminopimelate + D-Alanyl-D-alanine => UDP-N-acetylmuramoyl-L-alanyl-D-glutamyl-6-carboxy-L-lysyl-D-alanyl-D-alanine. ATP + UDP-N-acetylmuramoyl-L-alanyl-gamma-D-glutamyl-meso-2,6-diaminopimelate + D-Alanyl-D-alanine <=> ADP + Orthophosphate + UDP-N-acetylmuramoyl-L-alanyl-D-glutamyl-6-carboxy-L-lysyl-D-alanyl-D-alanine (R04617, EC 6.3.2.10). Catalysed by Alr-MurF fusion protein: OK18_07670; UDP-N-acetylmuramoyl-tripeptide--D-alanyl-D-alanine ligase: OK18_01200.
UDP-N-acetylmuramoyl-L-alanyl-D-glutamyl-6-carboxy-L-lysyl-D-alanyl-D-alanine + di-trans,poly-cis-Undecaprenyl phosphate => Undecaprenyl-diphospho-N-acetylmuramoyl-L-alanyl-D-glutamyl-meso-2,6-diaminopimeloyl-D-alanyl-D-alanine. UDP-N-acetylmuramoyl-L-alanyl-D-glutamyl-6-carboxy-L-lysyl-D-alanyl-D-alanine + di-trans,poly-cis-Undecaprenyl phosphate <=> UMP + Undecaprenyl-diphospho-N-acetylmuramoyl-L-alanyl-D-glutamyl-meso-2,6-diaminopimeloyl-D-alanyl-D-alanine (R05630, EC 2.7.8.13). Catalysed by phospho-N-acetylmuramoyl-pentapeptide-transferase: OK18_07270.
Undecaprenyl-diphospho-N-acetylmuramoyl-L-alanyl-D-glutamyl-meso-2,6-diaminopimeloyl-D-alanyl-D-alanine => Undecaprenyl-diphospho-N-acetylmuramoyl-(N-acetylglucosamine)-L-alanyl-D-glutamyl-meso-2,6-diaminopimeloyl-D-alanyl-D-alanine. Undecaprenyl-diphospho-N-acetylmuramoyl-L-alanyl-D-glutamyl-meso-2,6-diaminopimeloyl-D-alanyl-D-alanine + UDP-N-acetyl-alpha-D-glucosamine <=> Undecaprenyl-diphospho-N-acetylmuramoyl-(N-acetylglucosamine)-L-alanyl-D-glutamyl-meso-2,6-diaminopimeloyl-D-alanyl-D-alanine + UDP (R05032, EC 2.4.1.227). Catalysed by UDP-N-acetylglucosamine--N-acetylmuramyl-(pentapeptide) pyrophosphoryl-undecaprenol N-acetylglucosamine transferase: OK18_07285.
UDP-N-acetyl-3-(1-carboxyvinyl)-D-glucosamine => UDP-N-acetylmuramate. UDP-N-acetylmuramate + NADP+ <=> UDP-N-acetyl-3-(1-carboxyvinyl)-D-glucosamine + NADPH + H+ (R03192, EC 1.3.1.98). Catalysed by UDP-N-acetylmuramate dehydrogenase: OK18_03320.
D-Alanine <=> D-Alanyl-D-alanine. ATP + 2 D-Alanine <=> ADP + Orthophosphate + D-Alanyl-D-alanine (R01150, EC 6.3.2.4). Catalysed by D-alanine-D-alanine ligase: OK18_11280.
trans,trans-Farnesyl diphosphate => di-trans,poly-cis-Undecaprenyl diphosphate. trans,trans-Farnesyl diphosphate + 8 Isopentenyl diphosphate <=> di-trans,poly-cis-Undecaprenyl diphosphate + 8 Diphosphate (R06447, EC 2.5.1.31). Catalysed by undecaprenyl diphosphate synthase: OK18_06075.
di-trans,poly-cis-Undecaprenyl diphosphate => di-trans,poly-cis-Undecaprenyl phosphate. di-trans,poly-cis-Undecaprenyl diphosphate + H2O <=> di-trans,poly-cis-Undecaprenyl phosphate + Orthophosphate (R05627, EC 3.6.1.27). Catalysed by undecaprenyl-diphosphatase: OK18_14255; undecaprenyl-diphosphatase: OK18_15610.

Other genes on the map
OK18_20440: peptidoglycan transglycosylase [K03814; EC 2.4.99.28]
OK18_08645: peptidoglycan glycosyltransferase [K05366; EC 2.4.99.28, 3.4.16.4]
OK18_07280: cell division protein FtsW [K03588; EC 2.4.99.28]
OK18_08725: rod shape-determining protein RodA [K05837; EC 2.4.99.28]
OK18_08720: peptidoglycan glycosyltransferase [K05515; EC 3.4.16.4]
OK18_07260: peptidoglycan glycosyltransferase [K03587; EC 3.4.16.4]
OK18_14490: peptidase S13 [K07259; EC 3.4.16.4, 3.4.21.-]
OK18_19350: peptidase S13 [K07259; EC 3.4.16.4, 3.4.21.-]
